Organism: Chitinophaga silvisoli. Proteins placed by automatic annotation (unreviewed entries).

Sub-pathway: D-ribose 5-phosphate from D-ribulose 5-phosphate (non-oxidative stage)
Step 1 of 1: ribose-5-phosphate isomerase (EC 5.3.1.6). Genes: rpiA (DXN04_09380, A0A3E1P5X6)
  aldehydo-D-ribose 5-phosphate = D-ribulose 5-phosphate [RHEA:14657]

Sub-pathway: D-ribulose 5-phosphate from D-glucose 6-phosphate (oxidative stage)
Step 1 of 3: glucose-6-phosphate dehydrogenase (NADP(+)) (EC 1.1.1.49); glucose-6-phosphate dehydrogenase [NAD(P)(+)] (EC 1.1.1.363). Genes: zwf (DXN04_00245, A0A3E1P713)
  D-glucose 6-phosphate + NADP(+) = 6-phospho-D-glucono-1,5-lactone + NADPH + H(+) [RHEA:15841]
Step 2 of 3: 6-phosphogluconolactonase (EC 3.1.1.31). Genes: pgl (DXN04_00250, A0A3E1P726)
  6-phospho-D-glucono-1,5-lactone + H2O = 6-phospho-D-gluconate + H(+) [RHEA:12556]
Step 3 of 3: phosphogluconate dehydrogenase (NADP(+)-dependent, decarboxylating) (EC 1.1.1.44). Genes: DXN04_00240 (A0A3E1P763)
  6-phospho-D-gluconate + NADP(+) = D-ribulose 5-phosphate + CO2 + NADPH [RHEA:10116]

Pathway: pentose phosphate pathway (carbohydrate degradation) in Chitinophaga silvisoli.
